Organism: Phyllostachys edulis
Source: MapMan bin assignment (PLAZA 5.0)

Genes assigned to this bin (1):
- PH02Gene26314

MapMan bin: DNA damage response > base excision repair (BER) > apurinic/apyrimidinic (AP) endonuclease activities > AP-endonuclease (APE1)
Identifier: 14.5.10.1
Parent bin: DNA damage response > base excision repair (BER) > apurinic/apyrimidinic (AP) endonuclease activities
